EMBL GEMs Thiomicrospira aerophila AL3: genome-scale metabolic model of Thiomicrospira aerophila AL3
Built automatically with CarveMe from the RefSeq genome (Machado et al. 2018, PMID 30192979).

The model has 1243 reactions, 994 metabolites and 538 genes. Metabolites by compartment: cytosol 717, periplasm 168, extracellular space 109.
The model file names no subsystems; reactions are grouped by the subsystem or pathway that their identifiers have in BiGG, VMH, KEGG or MetaCyc, so a group may be only a fragment of its pathway.

Subsystems (reactions, genes):
- Cofactor and Prosthetic Group Biosynthesis: 120, 96
- Glycerophospholipid metabolism: 115, 13
- Exchange and demand reactions: 112, 0
- Cell Envelope Biosynthesis: 105, 36
- Transport, Inner Membrane: 91, 26
- Nucleotide Salvage Pathway: 70, 41
- Transport, Outer Membrane Porin: 60, 3
- Lipopolysaccharide Biosynthesis / Recycling: 41, 23
- Alternate Carbon Metabolism: 40, 27
- Transport: 35, 23
- Membrane Lipid Metabolism: 25, 11
- Arginine and proline metabolism: 23, 20
- Murein Recycling: 23, 18
- Transport, extracellular: 22, 14
- Inorganic Ion Transport and Metabolism: 21, 20
- Purine and Pyrimidine Biosynthesis: 20, 22
- Glycolysis / Gluconeogenesis: 20, 25
- Tyrosine, Tryptophan, and Phenylalanine Metabolism: 19, 20
- Valine, leucine, and isoleucine metabolism: 15, 11
- Methionine Metabolism: 15, 14
- Murein Biosynthesis: 13, 6
- Threonine and Lysine Metabolism: 13, 12
- Transport, Outer Membrane: 12, 6
- Cysteine Metabolism: 12, 13
- Pentose phosphate pathway: 11, 9
- PHAs Metabolism: 10, 1
- Histidine metabolism: 10, 13
- Folate Metabolism: 10, 8
- Alanine and Aspartate Metabolism: 8, 7
- Citric Acid Cycle: 7, 6
- Reactions with no subsystem: 7, 7
- Oxidative Phosphorylation: 7, 16
- Glycine and Serine Metabolism: 7, 8
- Nitrogen metabolism: 6, 4
- Lysine metabolism: 6, 3
- Sterol Biosynthesis: 6, 3
- Pyruvate metabolism: 5, 4
- Methylglyoxal Metabolism: 5, 6
- Fatty Acid Metabolism: 4, 0
- Glutamate metabolism: 4, 5
- NAD Metabolism: 4, 3
- Lysine biosynthesis: 3, 2
- Purine metabolism: 3, 0
- Folate biosynthesis: 3, 1
- Glyoxylate and dicarboxylate metabolism: 3, 2
- Glycine, serine, alanine, and threonine metabolism: 3, 2
- Amino acids and related molecules: 3, 1
- Anaplerotic Reactions: 3, 3
- Respiratory chain: 2, 1
- Aromatic Compound degradation: 2, 0
- Nucleotides: 2, 1
- Putative Transporters: 2, 0
- Riboflavin metabolism: 2, 2
- Fructose and mannose metabolism: 2, 3
- Energy Metabolism: 2, 1
- Galactose metabolism: 2, 0
- Calvin cycle/Pentose phosphate pathway: 2, 1
- TCA cycle: 2, 1
- Membrane bioenergetics: 2, 1
- Biomass and maintenance functions: 2, 3
- Amino Acid Metabolism: 2, 2
- Gluconeogenesis: 2, 2
- Respiration: 2, 2
- Aminosugars metabolism: 1, 0
- Nucleotides and nucleic acids: 1, 0
- Coenzymes and prosthetic groups: 1, 1
- IMP Biosynthesis: 1, 2
- Stickland Reaction: 1, 1
- Glycerolipid metabolism: 1, 1
- 1 2 Propanediol Catabolism: 1, 1
- ROS Detoxification: 1, 0
- Cellulose Metabolism: 1, 0
- Photosynthesis: 1, 0
- Glyoxylate Metabolism: 1, 1
- Butanoate metabolism: 1, 1
- Pyrimidine metabolism: 1, 0
- Channel-type facilitator: 1, 5
- Starch and sucrose metabolism: 1, 1
- Carbohydrates and related molecules: 1, 0
- Inositol phosphate metabolism: 1, 1
- Other: 1, 0
- Aromatic Acid Breakdown: 1, 1
- Vitamins and Cofactor Biosynthesis: 1, 1
- Vitamin B6 metabolism: 1, 2
- Pyridoxine Metabolism: 1, 1
- Alternate Carbon source: 1, 0
- Carbon fixation: 1, 2
- Central Metabolism: 1, 2
- Glycine, serine and threonine metabolism: 1, 1
- Oxidoreduction of electron transfer metabolites: 1, 0
- Phosphate and sulfur: 1, 1
- Lipopolysaccharide biosynthesis: 1, 1
- Cofactor and Prosthetic Group Metabolism: 1, 4
- Tryptophan metabolism: 1, 1
- Sulfur metabolism: 1, 0
- Aminosugar metabolism: 1, 1

Biomass reaction Biomass reaction: 0.000215957 10-Formyltetrahydrofolate + 0.497466 L-Alanine + 0.000215957 S-Adenosyl-L-methionine + 0.286451 L-Arginine + 0.233442 L-Asparagine + 0.233442 L-Aspartate + 52.4155 ATP + 0.00504062 Calcium + 0.00504062 Chloride + 0.000557809 Coenzyme A + 9.68419e-05 Co2+ + 0.129292 CTP + 0.000686609 Cu2+ + 0.0886878 L-Cysteine + 0.0253397 DATP + 0.0261638 DCTP + 0.0261638 DGTP + 0.0253397 DTTP + 0.000215957 Flavin adenine dinucleotide oxidized + 0.00650293 Fe2+ + 0.00756142 Fe3+ + 0.254849 L-Glutamine + 0.254849 L-Glutamate + 0.59329 Glycine + 0.208303 GTP + 47.0666 H2O + 0.0917461 L-Histidine + 0.281354 L-Isoleucine + 0.189029 Potassium + 0.436303 L-Leucine + 0.332324 L-Lysine + 0.148832 L-Methionine + 0.00840103 Magnesium + 0.000215957 5,10-Methylenetetrahydrofolate + 0.000669178 Mn2+ + 9.68419e-05 Menaquinol 8 + 0.00177318 Nicotinamide adenine dinucleotide + 0.000432883 Nicotinamide adenine dinucleotide phosphate + 0.179414 L-Phenylalanine + 0.214074 L-Proline + 0.000215957 Pyridoxal 5'-phosphate + 0.000215957 Riboflavin + 0.208977 L-Serine + 0.004201 Sulfate + 0.000215957 5,6,7,8-Tetrahydrofolate + 0.000215957 Thiamine diphosphate + 0.245675 L-Threonine + 0.0550478 L-Tryptophan + 0.133541 L-Tyrosine + 0.0968419 Undecaprenyl-diphospho-N-acetylmuramoyl-(N-acetylglucosamine)-L-ala-D-glu-meso-2,6-diaminopimeloyl-D-ala-D-ala + 0.139553 UTP + 0.409798 L-Valine + 0.000330231 Zinc => 52.2462 ADP + 52.2462 H+ + 52.242 Phosphate + 0.749462 Diphosphate